Organism: Mus musculus (translated from human by orthology)
Modification: phosphorylation
Evidence: text mining, prediction, high-throughput screens or automatic expansion of pathway diagrams; not curated as such by hand; the effect may be indirect

Proteins and sites reported downstream:
- Rictor: Thr1135 [REACH; PMID 34682865]

Upstream protein: Pcsk1
Protein name: Neuroendocrine convertase 1